L-lysine degradation via saccharopine pathway in Acinetobacter kookii

Class: Amino-acid degradation. Proteins placed by automatic annotation (unreviewed entries).

Sub-pathway: glutaryl-CoA from L-lysine
Step 6 of 6: dihydrolipoyllysine-residue succinyltransferase (EC 2.3.1.61). Genes: SAMN05421732_106149 (A0A1G6LGZ9)
  N(6)-[(R)-dihydrolipoyl]-L-lysyl-[protein] + succinyl-CoA = N(6)-[(R)-S(8)-succinyldihydrolipoyl]-L-lysyl-[protein] + CoA [RHEA:15213]
